Migut.K00558 targets
Mimulus guttatus, PlantRegMap

Method: promoter motif matches that lie in conserved elements or pass the FunTFBS conservation filter

Targets with a functional binding site (FunTFBS) (6):
Migut.N02202, Migut.N02358, Migut.C00065, Migut.B00291, Migut.B00290, Migut.C01155

Targets with a motif in a conserved element (74):
Migut.F00895, Migut.M00365, Migut.D01987, Migut.H00785, Migut.K00779, Migut.M00965, Migut.D00027, Migut.D00136, Migut.F00477, Migut.D00026, Migut.G01348, Migut.A00811, Migut.N01487, Migut.F01105, Migut.A00035, Migut.C00175, Migut.N02239, Migut.J00178, Migut.N03341, Migut.C01304, Migut.E01298, Migut.L00797, Migut.D01170, Migut.D00767, Migut.K00628,
Migut.C00796, Migut.D00092, Migut.K00319, Migut.L01457, Migut.H01565, Migut.L00406, Migut.N01528, Migut.B01424, Migut.M00815, Migut.H01086, Migut.B01506, Migut.A00267, Migut.D02469, Migut.N00587, Migut.N01290, Migut.A00588, Migut.H01439, Migut.M00397, Migut.N03281, Migut.H02047, Migut.N02828, Migut.D00880, Migut.L00429, Migut.M01857, Migut.E00311,
Migut.B00172, Migut.D01433, Migut.B01647, Migut.D00056, Migut.N02188, Migut.M00222, Migut.M00448, Migut.M00576, Migut.C01090, Migut.D00480, Migut.N01219, Migut.M00679, Migut.H00270, Migut.F01894, Migut.F00082, Migut.H00581, Migut.C01308, Migut.A00311, Migut.C01265, Migut.A00535, Migut.H00862, Migut.A00287, Migut.F00969, Migut.J01698
